A KEGG organism pathway
Organism: Defluviicoccus sp. SSA4 (Prokaryotes > Bacteria > Alphaproteobacteria > Defluviicoccus)
Projected from a reference pathway through KEGG orthologs, so not all of it need apply to this organism.

Reaction sequence 1
(1) L-Serine => O-Acetyl-L-serine. L-Serine + Acetyl-CoA <=> O-Acetyl-L-serine + CoA (R00586, EC 2.3.1.30). Catalysed by serine O-acetyltransferase: cysE (HWD60_09400).
(2) O-Acetyl-L-serine + Hydrogen sulfide => L-Cysteine. O-Acetyl-L-serine + Hydrogen sulfide <=> L-Cysteine + Acetate (R00897, EC 2.5.1.47). Catalysed by cysteine synthase: HWD60_05995, cysK (HWD60_13855), HWD60_15085.

Reaction sequence 2 (genes listed for only part of it)
(1) Sulfate <=> Adenylyl sulfate. ATP + Sulfate <=> Diphosphate + Adenylyl sulfate (R00529, EC 2.7.7.4). Catalysed by bifunctional enzyme CysN/CysC: cysC (HWD60_19045); sulfate adenylyltransferase subunit 2: HWD60_19040.
(2) Adenylyl sulfate => 3'-Phosphoadenylyl sulfate. ATP + Adenylyl sulfate <=> ADP + 3'-Phosphoadenylyl sulfate (R00509, EC 2.7.1.25). Catalysed by bifunctional enzyme CysN/CysC: cysC.
(3) 3'-Phosphoadenylyl sulfate => Sulfite. Thioredoxin + 3'-Phosphoadenylyl sulfate <=> Thioredoxin disulfide + Sulfite + Adenosine 3',5'-bisphosphate (R02021, EC 1.8.4.8). Catalysed by phosphoadenosine phosphosulfate reductase: HWD60_17145.
(4) Sulfite <=> Hydrogen sulfide. Reaction R00858 or R00859. No gene is listed for this step.

Further reactions
* 3-(Methylthio)propanoate => 3-(Methylthio)propanoyl-CoA. ATP + 3-(Methylthio)propanoate + CoA <=> AMP + Diphosphate + 3-(Methylthio)propanoyl-CoA (R10820, EC 6.2.1.44). Catalysed by 3-(methylthio)propionyl---CoA ligase: HWD60_03780.
* Sulfate <=> Adenylyl sulfate. ADP + Sulfate <=> Orthophosphate + Adenylyl sulfate (R00530, EC 2.7.7.5). Catalysed by sulfate adenylyltransferase (ADP) / ATP adenylyltransferase: HWD60_08280.
* 3'-Phosphoadenylyl sulfate => Adenylyl sulfate. 3'-Phosphoadenylyl sulfate + H2O <=> Adenylyl sulfate + Orthophosphate (R00508, EC 3.1.3.7). Catalysed by 3'(2'), 5'-bisphosphate nucleotidase: cysQ (HWD60_11170).
* O-Succinyl-L-homoserine + Hydrogen sulfide => Succinate + L-Homocysteine. O-Succinyl-L-homoserine + Hydrogen sulfide <=> L-Homocysteine + Succinate (R01288, EC 2.5.1.-). Catalysed by O-succinylhomoserine sulfhydrylase: metZ (HWD60_18485).
* L-Homoserine => O-Succinyl-L-homoserine. Succinyl-CoA + L-Homoserine <=> CoA + O-Succinyl-L-homoserine (R01777, EC 2.3.1.46). Catalysed by homoserine O-acetyltransferase/O-succinyltransferase: HWD60_03530, HWD60_16715, HWD60_18630.

Other genes on the map
* HWD60_04690: sulfate ABC transporter substrate-binding protein [K23163]
* HWD60_04700: ATP-binding cassette domain-containing protein [K02045; EC 7.3.2.3]

The pathway described above: Sulfur metabolism - Defluviicoccus sp. SSA4
KEGG pathway dex00920
Class: Metabolism > Energy metabolism

Sulfur is an essential element for life and the metabolism of organic sulfur compounds plays an important role in the global sulfur cycle. Sulfur occurs in various oxidation states ranging from +6 in sulfate to -2 in sulfide (H2S). Sulfate reduction can occur in both an energy consuming assimilatory pathway and an energy producing dissimilatory pathway. The assimilatory pathway, which is found in a wide range of organisms, produces reduced sulfur compounds for the biosynthesis of S-containing amino acids and does not lead to direct excretion of sulfide. In the dissimilatory pathway, which is restricted to obligatory anaerobic bacterial and archaeal lineages, sulfate (or sulfur) is the terminal electron acceptor of the respiratory chain producing large quantities of inorganic sulfide. Both pathways start from the activation of sulfate by reaction with ATP to form adenylyl sulfate (APS). In the assimilatory pathway APS is converted to 3'-phosphoadenylyl sulfate (PAPS) and then reduced to sulfite, and sulfite is further reduced to sulfide by the assimilatory sulfite reductase. In the dissimilatory pathway APS is directly reduced to sulfite, and sulfite is further reduced to sulfide by the dissimilatory sulfite reductase. The capacity for oxidation of sulfur is quite widespread among bacteria and archaea, comprising phototrophs and chemolithoautotrophs. The SOX (sulfur-oxidation) system is a well-known sulfur oxidation pathway and is found in both photosynthetic and non-photosynthetic sulfur-oxidizing bacteria. Green sulfur bacteria and purple sulfur bacteria carry out anoxygenic photosynthesis with reduced sulfur compounds such as sulfide and elemental sulfur, as well as thiosulfate (in some species with the SOX system), as the electron donor for photoautotrophic growth. In some chemolithoautotrophic sulfur oxidizers (such as Thiobacillus denitrificans), it has been suggested that dissimilatory sulfur reduction enzymes operate in the reverse direction, forming a sulfur oxidation pathway from sulfite to APS and then to sulfate.

Modules complete in this genome
* Cysteine biosynthesis, serine => cysteine (M00021)
